AGORA2 Pseudomonas aeruginosa PA7: Pyruvate metabolism
Organism: Pseudomonas aeruginosa PA7
29 reactions and 69 genes.
Reactions are grouped by the subsystem they have in other AGORA2 strains.

1. aldehyde dehydrogenase (aminoacetaldehyde, nad[c]), EC 1.2.1.3
   Aminoacetaldehyde + Water + Nicotinamide adenine dinucleotide <-> Glycine + 2 proton + Nicotinamide adenine dinucleotide - reduced  (cytoplasm)
   Genes: WP_012075720.1 or PSPA7_RS02175 or WP_012077928.1 or WP_012076764.1 or WP_012076285.1 or PSPA7_RS05155 or pagL [WP_003151671.1] or WP_012074410.1 or WP_012077600.1 or WP_012076046.1 or PSPA7_RS18590 or WP_012073861.1 or PSPA7_RS15735 or PSPA7_RS01430 or WP_012074366.1 or B7D75_RS14220 [WP_012075894.1] or PSPA7_RS29040

2. acetaldehyde dehydrogenase (acetylating), EC 1.2.1.10
   Acetaldehyde + Coenzyme A + Nicotinamide adenine dinucleotide <-> Acetyl-CoA + proton + Nicotinamide adenine dinucleotide - reduced  (cytoplasm)
   Genes: PSPA7_RS15700

3. Acetyl-CoA:carbon-dioxide ligase (ADP-forming), EC 6.4.1.2
   Acetyl-CoA + Carboxybiotin-carboxyl-carrier protein -> Holocarboxylase (biotin covalent bound to Lys residue of apoC) + Malonyl-CoA  (cytoplasm)
   Genes: PSPA7_RS07155 and PSPA7_RS09670

4. phosphotransacetylase, EC 2.3.1.8
   Acetyl-CoA + hydrogenphosphate <-> Acetyl phosphate + Coenzyme A  (cytoplasm)
   Genes: PSPA7_RS22285 or WP_012076987.1

5. acetate kinase, EC 2.7.2.1
   Acetate + ATP <-> Acetyl phosphate + ADP  (cytoplasm)
   Genes: B7D75_RS21100 [WP_004367272.1] or PSPA7_RS22280

6. acylphosphatase (2), EC 3.6.1.7
   Acetyl phosphate + Water -> Acetate + proton + hydrogenphosphate  (cytoplasm)
   Genes: PSPA7_RS21650

7. Pyrophosphate:acetate phosphotransferase
   Acetate + Diphosphate -> Acetyl phosphate + hydrogenphosphate  (cytoplasm)
   Genes: arcC [WP_012077808.1] or PSPA7_RS28215

8. Acyl-CoA hydrolase
   Acyl coenzyme A + Water <-> R total + Coenzyme A + 2 proton  (cytoplasm)
   Genes: PSPA7_RS06575 or PSPA7_RS18870 or PSPA7_RS30145

9. (R)-Acetoin racemase
   (R)-Acetoin <-> (S)-Acetoin  (cytoplasm)
   Genes: rpe [WP_012074190.1] or PSPA7_RS03580

10. 2-Oxogluterate synthase, EC 1.2.4.2, 1.8.1.4, 2.3.1.61
   Carbon dioxide + Nicotinamide adenine dinucleotide - reduced + Succinyl-CoA -> 2-Oxoglutarate + Coenzyme A + Nicotinamide adenine dinucleotide  (cytoplasm)
   Genes: PSPA7_RS17525 or PSPA7_RS17515 or PSPA7_RS17520

11. alcohol dehydrogenase (glycerol), EC 1.1.1.1
   D-Glyceraldehyde + proton + Nicotinamide adenine dinucleotide - reduced <-> Glycerol + Nicotinamide adenine dinucleotide  (cytoplasm)
   Genes: WP_012074339.1 or PSPA7_RS28295 or WP_012076815.1 or WP_012077818.1 or PSPA7_RS15165 or WP_012074282.1 or PSPA7_RS18585 or WP_012075569.1 or WP_012075750.1 or PSPA7_RS29635 or PSPA7_RS14115 or PSPA7_RS15700 or WP_003157533.1

12. 2-Hydroxyethylenedicarboxylate hydro-lyase
   enol-Oxaloacetate <-> Acetylenedicarboxylate + Water  (cytoplasm)
   Genes: WP_012076594.1

13. acetylenedicarboxylate carboxy-lyase (pyruvate-forming)
   Acetylenedicarboxylate + Water + proton <-> Carbon dioxide + Pyruvate  (cytoplasm)
   Genes: WP_012076594.1

14. 2-aceto-2-hydroxybutanoate synthase, EC 2.2.1.6
   2-Oxobutanoate + proton + Pyruvate -> (S)-2-Aceto-2-hydroxybutanoate + Carbon dioxide  (cytoplasm)
   Genes: B7D75_RS24335 [WP_012077454.1] or WP_003157460.1

15. 4-hydroxy-2-oxohexanoate pyruvate-lyase (propanal-forming)
   Propanal + Pyruvate <-> 4-Hydroxy-2-oxohexanoate  (cytoplasm)
   Genes: WP_012075848.1 or PSPA7_RS14710

16. D-Lactate Dehydrogenase, EC 1.1.1.28
   D-lactate + Nicotinamide adenine dinucleotide <-> proton + Nicotinamide adenine dinucleotide - reduced + Pyruvate  (cytoplasm)
   Genes: PSPA7_RS21795 or PSPA7_RS21795

17. pyruvaldehyde NAD oxidoreductase
   Water + methylglyoxal + Nicotinamide adenine dinucleotide <-> 2 proton + Nicotinamide adenine dinucleotide - reduced + Pyruvate  (cytoplasm)
   Genes: WP_012076615.1 or WP_012075831.1

18. pyruvate oxidase, EC 1.2.2.2
   Water + Pyruvate + Ubiquinone-8 -> Acetate + Carbon dioxide + Ubiquinol-8  (cytoplasm)
   Genes: PSPA7_RS28965

19. Lactaldehyde Dehydrogenase, EC 1.2.1.22
   Water + (S)-lactaldehyde + Nicotinamide adenine dinucleotide -> 2 proton + L-lactate + Nicotinamide adenine dinucleotide - reduced  (cytoplasm)
   Genes: PSPA7_RS20690

20. L-Lactate dehydrogenase, irreversible
   2 Ferricytochrome c + L-lactate -> 2 Ferrocytochrome C + 2 proton + Pyruvate  (cytoplasm)
   Genes: PSPA7_RS13700 or PSPA7_RS26210

21. L-Lactate dehydrogenase (ubiquinone), EC 1.1.2.3
   L-lactate + Ubiquinone-8 -> Pyruvate + Ubiquinol-8  (cytoplasm)
   Genes: PSPA7_RS26210 or PSPA7_RS13700

22. L-Lactate dehydrogenase (menaquinone), EC 1.1.2.3
   L-lactate + Menaquinone 8 -> Menaquinol 8 + Pyruvate  (cytoplasm)
   Genes: PSPA7_RS13700 or PSPA7_RS26210

23. Lactaldehyde Dehydrogenase, EC 1.2.1.23
   Water + (R)-lactaldehyde + Nicotinamide adenine dinucleotide -> 2 proton + D-lactate + Nicotinamide adenine dinucleotide - reduced  (cytoplasm)
   Genes: WP_012075831.1 or WP_012076615.1

24. D-Lactate dehydrogenase irreversible, EC 1.1.2.4, 1.1.2.5
   2 Ferricytochrome c + D-lactate -> 2 Ferrocytochrome C + 2 proton + Pyruvate  (cytoplasm)
   Genes: PSPA7_RS21795

25. D-lactate dehydrogenase, EC 1.1.2.4
   D-lactate + Ubiquinone-8 -> Pyruvate + Ubiquinol-8  (cytoplasm)
   Genes: PSPA7_RS21795

26. Malic Enzyme (NADP), EC 1.1.1.40
   L-malate + Nicotinamide adenine dinucleotide phosphate -> Carbon dioxide + Nicotinamide adenine dinucleotide phosphate - reduced + Pyruvate  (cytoplasm)
   Genes: PSPA7_RS27595

27. phosphoenolpyruvate carboxylase, EC 4.1.1.31
   Carbon dioxide + Water + Phosphoenolpyruvate -> proton + Oxaloacetate + hydrogenphosphate  (cytoplasm)
   Genes: PSPA7_RS06915 or WP_012074668.1

28. Hydroxyacylglutathione Hydrolase, EC 3.1.2.6
   Water + (R)-S-lactoylglutathionate(1-) -> Reduced glutathione + proton + D-lactate  (cytoplasm)
   Genes: gloB [WP_012076164.1] or PSPA7_RS16530

29. Lactoylglutathione Lyase, EC 4.4.1.5
   Reduced glutathione + methylglyoxal -> (R)-S-lactoylglutathionate(1-)  (cytoplasm)
   Genes: WP_012075523.1 or PSPA7_RS07745 or gloA [WP_012077767.1] or PSPA7_RS27890 or WP_003155617.1